Regulon: maker-scaffold01109-augustus-gene-0.18 targets (part 12 of 33)
Species: Castanea mollissima
Database: PlantRegMap

Genes with the motif in their promoter, continued:
g38787, g38788, g3879, g3880, g38804, g38807, g38808, g3881, g38810, g38811, g38812, g38813, g38816, g38817, g38818, g3882, g38821, g38826, g38827, g38828, g38829, g3883, g38834, g38838, g3884,
g38843, g38845, g38846, g38847, g38849, g38850, g38852, g38853, g38855, g38856, g38858, g38862, g38863, g38864, g3887, g38870, g38874, g38875, g38878, g38880, g38882, g38887, g38889, g38899, g38900,
g38901, g38902, g38903, g38907, g38908, g38909, g3891, g38910, g38911, g38912, g38922, g38923, g38924, g38927, g38933, g38938, g38939, g38940, g38941, g38942, g38945, g38947, g38949, g3895, g38952,
g38956, g38957, g3896, g38961, g38962, g38963, g38967, g3897, g38976, g38977, g38979, g3898, g38980, g38981, g38984, g38989, g38991, g38997, g38998, g39, g39005, g39006, g3901, g39013, g39014,
g39015, g39018, g39019, g39020, g39021, g39026, g39027, g39029, g3903, g39030, g39034, g39035, g39038, g39039, g39041, g39045, g39056, g39057, g3906, g39060, g39068, g39069, g3907, g39073, g39077,
g39078, g3908, g39080, g39081, g39083, g39084, g39087, g39088, g39090, g39092, g39095, g391, g39100, g39101, g39102, g39103, g39104, g39105, g39115, g39119, g3913, g39136, g39137, g39138, g3914,
g39144, g39145, g39146, g3915, g39151, g39152, g3916, g39162, g39164, g3917, g39174, g39176, g39177, g3918, g39180, g39184, g39185, g39187, g39189, g39190, g39191, g39192, g39195, g39197, g3920,
g39200, g39202, g39203, g39205, g39208, g39210, g39213, g39215, g39216, g39217, g39223, g39224, g39226, g39228, g39231, g39232, g39234, g39236, g39239, g3924, g39240, g39243, g39244, g39250, g39251,
g39253, g39254, g39258, g3926, g39261, g39262, g39265, g39267, g39272, g39277, g39278, g39279, g3928, g39282, g39287, g39292, g39293, g39296, g39297, g3930, g39302, g39309, g39311, g39314, g39317,
g39320, g39329, g39331, g39333, g39334, g39337, g39338, g39339, g39341, g39342, g39343, g39348, g3935, g39353, g39354, g39356, g39358, g39366, g39367, g39368, g39372, g39373, g39374, g39375, g39376,
g39379, g3938, g39383, g39384, g3939, g39390, g39394, g39395, g39398, g39399, g394, g3940, g39400, g39401, g39403, g39407, g39408, g39415, g39417, g39418, g39419, g39425, g39426, g39427, g39429,
g3943, g39431, g39432, g39444, g39445, g39449, g39452, g39457, g39458, g39461, g39463, g39464, g39465, g39471, g39472, g39473, g39477, g39478, g39482, g39486, g39488, g39489, g39490, g39495, g39497,
g39499, g395, g3950, g39500, g39504, g39509, g3951, g39510, g39513, g39515, g39517, g3952, g39522, g39523, g39524, g39525, g3953, g39531, g39537, g39540, g39542, g39543, g39545, g39546, g39549,
g39553, g39555, g39558, g39559, g3956, g39560, g39562, g39569, g39570, g39571, g39575, g39577, g39578, g39581, g39585, g39589, g39593, g3960, g39602, g39603, g39604, g39605, g39606, g39609, g39613,
g39614, g39615, g39617, g39618, g3962, g39621, g39625, g39628, g39629, g39631, g39632, g39634, g39639, g39640, g39644, g39645, g39647, g39648, g39650, g39651, g39653, g39655, g39663, g39664, g39665,
g39670, g39671, g39673, g39675, g3968, g39680, g39682, g39685, g39688, g39689, g39693, g39697, g39698, g39699, g3970, g39707, g39708, g39709, g39710, g39711, g39712, g39718, g3972, g39720, g39722,
g39723, g39725, g39726, g3973, g39731, g39733, g39736, g39737, g39749, g3975, g39751, g39757, g39758, g3976, g39764, g39766, g39767, g3977, g39770, g39772, g39776, g39778, g39780, g39788, g39790,
g39795, g39801, g3981, g39813, g39814, g39815, g39817, g39819, g3982, g39823, g39826, g39828, g39832, g39834, g39835, g39836, g39847, g3985, g39850, g39851, g39852, g39854, g39857, g39859, g39864,
g39865, g39866, g39867, g39869, g3987, g39873, g39875, g39876, g39878, g39879, g39880, g39883, g39885, g39886, g39887, g39889, g39890, g39892, g39893, g39894, g39895, g39896, g39907, g39910, g39911,
g39916, g39918, g39919, g3992, g39923, g39925, g3993, g39932, g39935, g39941, g39943, g3995, g39950, g39951, g39952, g39955, g39958, g39962, g39963, g39965, g39966, g39968, g39972, g39975, g39976,
g39977, g39979, g3998, g39981, g39985, g39987, g39989, g39993, g39994, g39996, g39997, g39998, g40007, g40008, g4001, g40013, g40017, g40018, g40019, g40027, g40028, g40034, g40038, g40042, g40046,
g40048, g4005, g40052, g40053, g40054, g40055, g40057, g40059, g40060, g40062, g40063, g40066, g40067, g40068, g40069, g4007, g40075, g40079, g40091, g40092, g40093, g40094, g40095, g40096, g40098,
g40099, g4010, g40100, g40101, g40103, g40107, g40110, g40117, g40118, g40120, g40126, g40128, g4013, g40141, g40142, g40143, g40147, g40148, g40151, g40152, g40154, g40156, g40159, g4016, g40165,
g40167, g40168, g4017, g40174, g40177, g40180, g40186, g40191, g40192, g40193, g40194, g40195, g40196, g40198, g40199, g40200, g40203, g40204, g40205, g40207, g40208, g40211, g40213, g40216, g40217,
g40219, g4022, g40220, g40228, g40229, g4023, g40230, g40231, g40233, g40234, g40239, g4024, g40241, g40247, g40250, g40251, g40252, g40253, g40255, g40256, g40258, g40261, g40263, g40264, g40265,
g40266, g40268, g4027, g40272, g40273, g40278, g4028, g40283, g40286, g40287, g4029, g40290, g40295, g40300, g40302, g40305, g40308, g4031, g40320, g40322, g40323, g4033, g40333, g40338, g40339,
g40345, g40352, g40353, g40354, g40356, g40357, g40358, g40366, g40368, g40369, g40372, g40377, g40378, g40379, g40381, g40382, g40383, g40387, g40389, g4039, g40391, g40392, g40396, g4040, g40402,
g40404, g40405, g40407, g40408, g40421, g40422, g40423, g40426, g40433, g40434, g40435, g40436, g40437, g40438, g4044, g40441, g4045, g40451, g40456, g40459, g40460, g40465, g40467, g40468, g40469,
g40470, g40471, g40472, g40474, g40476, g40489, g40491, g40492, g40496, g40498, g40500, g40503, g40505, g4051, g40519, g4052, g40521, g40524, g40525, g40527, g4053, g40530, g40531, g40532, g40536,
g40538, g40539, g4054, g40547, g4055, g40550, g40551, g40552, g40553, g40556, g40557, g40559, g40562, g40563, g40564, g40565, g40567, g40568, g40569, g40570, g40576, g40578, g40579, g40581, g40584,
g40586, g40588, g40589, g40595, g40604, g40608, g40609, g40616, g40618, g40619, g4062, g40622, g40623, g40625, g40626, g4063, g40630, g40632, g40636, g40637, g40640, g40643, g40645, g40646, g40647,
g40648, g4065, g40650, g40655, g40656, g40659, g40661, g40662, g40666, g40675, g40676, g40678, g40679, g40681, g40683, g40686, g40689, g4069, g40699, g4070, g40702, g40704, g40705, g40707, g40708,
g40710, g40711, g40715, g40717, g40718, g4072, g4073, g40730, g40732, g40733, g40734, g40736, g40739, g40740, g40743, g40747, g40748, g40749, g40750, g40753, g40754, g40756, g40758, g40760, g40761,
g40762, g40763, g40764, g40766, g40768, g40769, g4077, g40770, g40771, g40772, g40774, g40776, g40777, g40779, g40780, g40788, g40789, g4079, g40794, g408, g4080, g40801, g40803, g4081, g40810,
g40816, g40820, g40825, g40828, g40829, g40832, g40837, g4084, g40842, g4085, g40851, g40852, g40853, g40854, g40859, g4086, g40862, g4087, g40874, g40875, g40877, g40878, g40880, g40883, g40884,
g40886, g40888, g40889, g40891, g40892, g40894, g40897, g40906, g40907, g40911, g40913, g40915, g40916, g40917, g40925, g40928, g40930, g40935, g40936, g40939, g4094, g40940, g40943, g40944, g40945,
g40947, g40950, g40951, g40954, g40956, g40957, g40958, g40959, g4096, g40960, g40963, g40966, g4097, g40970, g40971, g40972, g40973, g40974, g40979, g4098, g40980, g40985, g40988, g40989, g4099,
g40994, g40996, g4100, g41000, g41002, g41004, g41005, g41008, g41011, g41012, g41021, g41022, g41026, g41028, g41029, g4103, g41038, g41039, g4104, g41041, g41043, g41044, g41045, g41046, g41047,
g41049, g41053, g41056, g41062, g41066, g41071, g41078, g41081, g41084, g41087, g4109, g41090, g41092, g41093, g41094, g41095, g41097, g41103, g41106, g41107, g41110, g41111, g41114, g41116, g41119,
g4112, g41121, g41124, g41125, g41126, g41134, g41138, g4114, g41154, g4117, g41170, g41171, g41172, g41173, g41174, g41175, g41178, g41179, g41181, g41186, g4119, g41190, g41193, g41194, g41200,
g41201, g41202, g41205, g41206, g41222, g41225, g41227, g41228, g41229, g41230, g41236, g41237, g41238, g4124, g41240, g41241, g41242, g41245, g41249, g4125, g41257, g41258, g4126, g41260, g41261,
g41268, g4127, g41270, g41271, g41273, g41276, g41278, g4128, g41281, g41285, g41288, g41289, g41293, g41300, g41302, g41303, g41304, g41307, g41308, g41311, g41313, g41314, g41318, g41321, g41323,
g41325, g41331, g41333, g41338, g4134, g41340, g41343, g41344, g41345, g41346, g41347, g4135, g41352, g41357, g41358, g4136, g41360, g41364, g41370, g41371, g41376, g41379, g41380, g41385, g41386,
g41387, g41388, g41389, g41390, g41393, g41399, g4140, g41402, g41405, g41406, g41407, g41410, g41411, g41412, g41414, g41415, g41417, g41419, g41421, g41422, g41425, g41427, g41428, g4143, g41430,
g41434, g41440, g41442, g41443, g41445, g41446, g41450, g41452, g4146, g41460, g41466, g41467, g41473, g41474, g41479, g41481, g41482, g41503, g41504, g41506, g41509, g4151, g41510, g41511, g41515,
g41516, g41517, g41518, g41522, g4153, g41533, g41535, g41537, g41538, g41540, g41541, g41542, g41543, g41545, g41546, g41547, g41548, g41552, g41555, g41556, g41559, g41565, g41566, g41569, g41573,
g41576, g41577, g41580, g41584, g41585, g41588, g41590, g41592, g41593, g41595, g41596, g41597, g41598, g416, g41609, g4161, g41615, g41616, g41617, g41618, g4162, g41621, g41622, g41623, g41626,
g41631, g41635, g41636, g41640, g41648, g41649, g41653, g41657, g41661, g41671, g41672, g41674, g41677, g41678, g41679, g41682, g41683, g41684, g41685, g41687, g41689, g4169, g41690, g41691, g41693,
g41694, g41695, g41696, g41697, g4170, g41703, g41704, g41705, g41706, g41707, g4171, g41712, g41714, g41717, g41718, g41727, g41729, g41731, g41734, g41735, g41737, g41738, g41740, g41744, g41747,
g4175, g41750, g41751, g41752, g41753, g41758, g4176, g41761, g41764, g41765, g41766, g41767, g41768, g41770, g41772, g41775, g41776, g41777, g41778, g4178, g41780, g41791, g41793, g41794, g41795,
g41796, g41799, g41800, g41804, g41806, g41807, g4181, g41813, g41814, g41819, g41821, g41824, g4183, g41833, g41834, g41836, g41837, g41839, g41841, g41842, g41843, g41845, g41846, g41848, g4185,
g41850, g41851, g41852, g41853, g41858, g41859, g41862, g41863, g41864, g41866, g41873, g41874, g41875, g41876, g4188, g41887, g41890, g41895, g41896, g419, g41900, g41902, g41903, g41904, g41905,
g41906, g41907, g41908, g41913, g41915, g41916, g41920, g41921, g41924, g41928, g41930, g41931, g41932, g41938, g41945, g41946, g41959, g41962, g41965, g41966, g41969, g4197, g41970, g41971, g41972,
g41974, g41976, g41977, g41978, g41979, g41981, g41985, g41986, g41990, g41999, g420, g42000, g42003, g42008, g42009, g42011, g42013, g42030, g42032, g42035, g42036, g42037, g42038, g4204, g42041,
g42046, g42047, g42048, g42051, g42055, g42056, g42059, g42062, g42065, g42066, g42067, g42070, g4208, g42080, g42081, g42082, g42083, g42084, g42085, g42086, g42088, g42090, g42094, g42095, g42099,
g421, g42100, g42102, g42103, g42104, g42108, g42112, g42115, g42117, g42118, g4212, g42121, g42122, g42128, g42131, g42132, g42134, g42135, g42137, g4214, g42144, g42145, g42147, g42148, g42149,
g42151, g42155, g4216, g42160, g42165, g42166, g42168, g4217, g42172, g42173, g42174, g42175, g42180, g42182, g42186, g42188, g42189, g4219, g42190, g42191, g42192, g42194, g42195, g42197, g422,
g4220, g42200, g42203, g42204, g42205, g42207, g4221, g42210, g42211, g42213, g42214, g42215, g42216, g42217, g42218, g42219, g42220, g42221, g42229, g4223, g42231, g42233, g42235, g42237, g42238,
g4224, g42243, g42244, g42245, g4225, g42252, g42253, g42254, g42257, g42259, g4226, g42261, g42262, g42264, g42267, g42268, g4227, g42270, g42272, g42273, g42274, g42275, g42276, g42279, g42280,
g42282, g42283, g42284, g42292, g42295, g423, g4230, g42300, g42301, g42303, g42304, g42305, g42306, g42307, g42309, g42311, g42315, g42317, g42318, g42319, g42327, g4233, g42333, g42338, g4234,
g42341, g42342, g42343, g42344, g42345, g42347, g42352, g42353, g42354, g42359, g4236, g42361, g42362, g42363, g42369, g4237, g42371, g42372, g42375, g42376, g4238, g42383, g42386, g42389, g4239,
g42390, g42393, g42397, g42398, g42399, g42400, g42401, g42404, g42406, g42407, g42408, g4241, g42410, g42415, g4242, g42422, g42425, g42427, g42429, g4243, g42431, g42432, g42439, g42440, g42441,
g42442, g42443, g42444, g42447, g42448, g42449, g42453, g42455, g42458, g42464, g42465, g42466, g42468, g4247, g42471, g42472, g42473, g42474, g42475, g42477, g42481, g42484, g42485, g42486, g42490,
g42499, g42500, g42502, g42505, g4251, g42511, g42514, g42515, g42520, g42521, g42523, g42524, g42525, g42533, g42534, g42539, g4254, g42541, g42542, g42549, g42552, g42553, g42561, g42562, g42567,
g42569, g42573, g42576, g42577, g42578, g42582, g42583, g42586, g42589, g42592, g42597, g426, g4260, g42600, g42601, g42602, g42603, g42605, g42606, g4261, g42612, g42615, g4262, g42621, g42625,
g42627, g42629, g4263, g42630, g42631, g42632, g42637, g42638, g42642, g42643, g42649, g42651, g42652, g42653, g42654, g42655, g42656, g42657, g42658, g42662, g42663, g42665, g42667, g42669, g4267,
g42674, g42678, g42679, g42683, g42687, g42691, g42692, g42694, g42695, g42696, g42697, g42698, g42699, g42700, g42701, g42708, g42710, g42711, g42714, g42721, g42722, g42723, g42724, g42726, g42727,
g42728, g42729, g42730, g42735, g42738, g42740, g42743, g42744, g4275, g42750, g42755, g42757, g42758, g42759, g42761, g42762, g42763, g42771, g42773, g42774, g42775, g42776, g42777, g42780, g42782,
g42783, g42784, g42786, g42788, g4279, g42790, g42792, g42797, g428, g42801, g42802, g42805, g42806, g42809, g4281, g42813, g42819, g42824, g42825, g42826, g42827, g42830, g42831, g42839, g4284,
g42840, g42844, g42845, g42846, g42851, g42852, g42854, g42858, g42859, g42860, g42865, g42866, g42867, g42868, g4287, g42871, g42873, g42874, g42875, g42876, g42877, g42878, g42879, g42880, g42888,
g42893, g42894, g42895, g42896, g42905, g42910, g42918, g4292, g42921, g42923, g42925, g42926, g42927, g42931, g42932, g42933, g42936, g42941, g42944, g42949, g4295, g42950, g42951, g42955, g4296,
g42961, g42962, g42963, g42965, g42971, g42972, g42975, g42976, g42984, g42986, g42987, g42989, g4299, g43000, g43003, g43005, g43006, g43007, g43009, g4301, g43010, g43011, g43012, g43014, g43017,
g4302, g43021, g43025, g43026, g43027, g4304, g43057, g4306, g4307, g43072, g43073, g43074, g43078, g43080, g43081, g43092, g43093, g43105, g43107, g43108, g43110, g43112, g43114, g43117, g43118,
g43120, g43121, g43122, g43123, g43125, g43126, g43129, g43130, g43131, g43132, g43133, g43143, g43144, g43148, g43149, g43150, g43153, g43154, g43157, g43158, g43162, g43163, g43164, g43165, g43167,
g43169, g43172, g43173, g43174, g43175, g43176, g43177, g4318, g43180, g43182, g43184, g43185, g43189, g4319, g43191, g43193, g43195, g43196, g43197, g43199, g43203, g43205, g43207, g43208, g43210,
g43217, g43219, g43225, g43226, g43227, g4323, g43231, g43232, g43242, g43243, g43247, g43248, g43250, g43253, g43256, g43257, g43259, g4326, g43268, g4327, g43270, g43271, g43275, g43278, g4328,
g43284, g43285, g43288, g43291, g43293, g43294, g43298, g43299, g43301, g43302, g43303, g43305, g43307, g43308, g4331, g43310, g43312, g43313, g43319, g43320, g43321, g43323, g43328, g43332, g43335,
g43337, g43338, g43339, g43342, g43350, g43351, g43352, g43353, g4336, g43360, g43362, g43364, g4337, g43371, g43373, g43374, g43376, g43377, g43379, g4338, g43383, g43384, g43387, g43388, g43389,
g43390, g43395, g43397, g43398, g434, g43401, g43404, g43405, g43409, g43410, g43414, g43418, g43425, g43426, g43428, g43430, g43433, g43435, g43437, g43438, g43441, g43442, g43443, g43444, g4345,
g43450, g43451, g43452, g43454, g43459, g4346, g43460, g43462, g43465, g43472, g43474, g43476, g43477, g43481, g43483, g43486, g4349, g43493, g43494, g43498, g43499, g4350, g43506, g43514, g43516,
g43520, g43526, g43527, g43529, g4353, g43530, g4354, g43542, g43547, g4355, g43552, g43563, g43564, g43572, g43573, g43577, g43581, g43583, g4359, g43591, g43593, g43595, g43596, g43598, g43600,
g43603, g43605, g43606, g43607, g43611, g43613, g43615, g43616, g43617, g43618, g4362, g43621, g43623, g43629, g43630, g43636, g43638, g43639, g43645, g43646, g43648, g43649, g43651, g43652, g43654,
g43660, g43676, g4368, g43682, g43686, g4369, g4370, g43700, g43702, g43708, g43709, g43712, g43714, g43715, g43716, g43717, g4372, g43720, g43721, g43723, g43724, g43725, g43726, g43727, g43728,
g4373, g43731, g43732, g43734, g43735, g43737, g43738, g4374, g43741, g43742, g43743, g43744, g43748, g43749, g43754, g4376, g43766, g43767, g43768, g43769, g43771, g43772, g43773, g43776, g43778,
g43779, g4378, g43783, g43786, g43788, g43789, g4379, g43792, g43793, g43794, g43795, g43799, g43801, g43805, g43808, g43813, g43817, g4382, g43824, g43827, g43829, g4383, g43832, g43833, g43837,
g43843, g43851, g43852, g43854, g43860, g43861, g43863, g43866, g4387, g43870, g43872, g43875, g43882, g43886, g43887, g4389, g43892, g43893, g43894, g43895, g439, g4390, g43902, g43907, g43908,
g4391, g43915, g43917, g43919, g4392, g43921, g43923, g43925, g43927, g43929, g43933, g43935, g43946, g43949, g4395, g43950, g43957, g43959, g43962, g43966, g43975, g43982, g43983, g43988, g43989,
g43992, g440, g4400, g44000, g44005, g44006, g44007, g44017, g44018, g44019, g44022, g44024, g44025, g44029, g44034, g44039, g44044, g44045, g44047, g44049, g4405, g44051, g44062, g44067, g44068,
g4407, g44077, g44078, g44080, g44082, g44083, g4409, g44091, g44095, g44096, g44099, g441, g44100, g44103, g44104, g44110, g44111, g44114, g44115, g44132, g4414, g44142, g44143, g44144, g44146,
g44147, g44151, g44152, g44154, g44155, g44156, g44159, g44160, g44161, g44162, g44167, g44168, g44169, g4417, g44177, g44179, g44180, g44183, g44185, g44187, g44188, g44189, g44191, g44194, g44197,
g44200, g44201, g44213, g44215, g44216, g44218, g4422, g44221, g44222, g44224, g44225, g44226, g44230, g44231, g44233, g44234, g44236, g4424, g44242, g44243, g44244, g44246, g44250, g44255, g44256,
g44257, g44261, g44262, g44263, g44274, g44276, g44278, g44279, g4428, g44281, g44290, g44300, g44302, g44304, g44308, g44309, g44314, g44315, g44316, g44318, g44322, g44324, g44325, g44327, g44328,
g44329, g44330, g44331, g44334, g44340, g44341, g44350, g44353, g44356, g44357, g44361, g44362, g44363, g44367, g44369, g44372, g44377, g44378, g4438, g44380, g44382, g44384, g44385, g44389, g44393,
g44396, g44401, g44403, g44404, g44407, g44408, g44410, g44412, g44413, g44415, g44417, g44418, g4442, g44422, g44424, g44431, g44433, g44434, g44435, g4444, g44440, g44447, g44448, g44456, g44458,
g44459, g44460, g44461, g44464, g44465, g44466, g44467, g44470, g44471, g44474, g44475, g44478, g44483, g44488, g44490, g44493, g44497, g445, g4450, g44501, g44502, g44505, g44506, g44507, g44508,
g44509, g44516, g44521, g44529, g4453, g44530, g44534, g44537, g4454, g44544, g44546, g4455, g44551, g44553, g44556, g44558, g4456, g44560, g44561, g44564, g44566, g4457, g44570, g44575, g44577,
g44580, g44581, g44587, g4459, g44597, g446, g4460, g44608, g4461, g44610, g44612, g44613, g44615, g4462, g44621, g44622, g44624, g44626, g4463, g44630, g44636, g44637, g44638, g44639, g4464,
g44640, g44641, g44646, g44647, g4465, g44653, g44663, g44667, g4467, g44670, g44673, g4468, g44681, g44683, g44685, g44687, g44689, g44690, g44691, g44698, g44699, g4470, g44703, g44704, g4471,
g44712, g44714, g44715, g44716, g4472, g44721, g44735, g44737, g44738, g4474, g44741, g44743, g44745, g44748, g4475, g44750, g44751, g44752, g44754, g44755, g44756, g44757, g44758, g4476, g44761,
g44762, g44767, g44779, g4478, g44780, g4479, g44791, g44794, g44799, g4480, g44802, g44803, g44806, g44808, g44809, g4481, g44813, g44814, g44815, g44816, g44821, g44823, g44824, g44827, g44828,
g44829, g44830, g44833, g44834, g44837, g44838, g44839, g44840, g44843, g44845, g44850, g44853, g44854, g44856, g44857, g4486, g44860, g44861, g44862, g44863, g44865, g44868, g44869, g44872, g44875,
g44876, g44877, g4488, g44883, g4489, g44890, g44892, g44893, g44898, g44899, g449, g4490, g44900, g44903, g44905, g44906, g44907, g44910, g44911, g44912, g44916, g44918, g4492, g44923, g44924,
g44925, g44926, g44927, g4493, g44936, g44939, g4494, g44942, g44943, g44944, g44949, g44951, g44953, g44957, g44960, g44963, g44965, g44966, g44967, g44972, g44973, g44974, g44989, g44990, g44993,
g44994, g44995, g44998, g45002, g45008, g45011, g45013, g45015, g45016, g45017, g45018, g45020, g45025, g45028, g4503, g45033, g45034, g45035, g45037, g45039, g4504, g45040, g45044, g45047, g4505,
g45051, g45052, g45053, g45054, g45055, g45057, g4506, g45061, g45065, g45067, g45068, g4507, g45071, g45074, g45075, g45076, g45079, g4508, g45080, g45081, g45089, g45093, g45099, g4510, g45103,
g45106, g45108, g45110, g45112, g45113, g45114, g45115, g4512, g45122, g45123, g45126, g45128, g45131, g45135, g45137, g4514, g45142, g45145, g45148, g45149, g4515, g45152, g45153, g45154, g45156,
g45158, g45160, g45171, g45172, g45173, g45179, g45183, g45184, g45186, g45187, g45188, g45189, g4519, g45190, g452, g4520, g45200, g45201, g4521, g45210, g45211, g45213, g45215, g45216, g45218,
g45219, g45220, g45230, g45231, g45240, g45242, g45249, g45250, g45251, g45252, g45255, g45256, g45264, g45268, g45269, g4527, g45271, g45273, g45279, g45283, g45284, g45288, g45296, g45305, g45306,
g45307, g45311, g45312, g45313, g45315, g45319, g45327, g4533, g45334, g45340, g45341, g45346, g45347, g45356, g45363, g45364, g45366, g45367, g45375, g4538, g45381, g45383, g45387, g45390, g45391,
g45398, g45399, g4540, g45400, g45402, g45406, g45407, g45411, g4542, g45423, g45424, g45429, g45431, g45432, g45435, g45439, g4544, g45440, g45441, g45442, g45445, g45446, g45449, g45452, g45453,
g45454, g45455, g45459, g4546, g45461, g45462, g45463, g45465, g45468, g45469, g4547, g45472, g45477, g4548, g45481, g45483, g45488, g45489, g45490, g45495, g45496, g4550, g45503, g45504, g45507,
g4551, g45512, g45515, g45519, g4552, g45521, g45522, g45525, g45526, g45536, g45537, g4554, g45540, g45543, g45546, g4555, g45550, g45551, g45552, g45554, g45555, g45558, g4556, g45560, g45561,
g45562, g45563, g45564, g45568, g45573, g45579, g45580, g45581, g45582, g45585, g45586, g45593, g45597, g4560, g45605, g45606, g45608, g45609, g4561, g45611, g45614, g45615, g45624, g45631, g45633,
g45635, g45637, g45638, g45639, g4564, g45640, g45641, g45642, g4565, g45652, g45658, g45667, g4567, g45672, g45675, g45676, g45677, g45684, g45694, g45696, g45699, g457, g45705, g45708, g45709,
g4571, g45710, g45711, g45713, g45717, g45718, g45719, g45721, g45724, g45728, g45729, g45730, g45731, g45740, g45742, g45752, g4576, g45765, g45766, g45767, g45768, g4577, g45770, g45771, g45772,
g45773, g45774, g45775, g4578, g45780, g45783, g45786, g4579, g45791, g45793, g45794, g45796, g45798, g45799, g458, g45801, g45807, g45808, g45809, g4581, g45811, g45813, g45817, g45818, g4582,
g45823, g45824, g45825, g45826, g45829, g4583, g45834, g45835, g45837, g45839, g45842, g45843, g45844, g45849, g45854, g45855, g45857, g45861, g45877, g45878, g45879, g45880, g45884, g45885, g45889,
g4589, g45890, g45891, g45892, g45893, g45894, g45898, g45899, g45900, g45906, g45909, g45914, g45915, g45918, g45924, g45925, g45929, g45935, g45936, g45938, g4594, g45940, g45944, g45948, g4595,
g45953, g45955, g4596, g45964, g45967, g45968, g4597, g45973, g45979, g45980, g45982, g45985, g45989, g4599, g45990, g45995, g45997, g46000, g46003, g46004, g46011, g46013, g46014, g46015, g46019,
g4602, g46023, g46024, g46027, g46028, g46029, g46037, g4604, g46042, g46043, g46044, g46054, g46059, g46061, g46062, g46064, g46065, g46067, g46070, g46072, g46078, g46079, g46087, g46090, g46091,
g46093, g46094, g46096, g46098, g46099, g4610, g46104, g46109, g46120, g46121, g46126, g46129, g4613, g46131, g46133, g46138, g4614, g46142, g46146, g4615, g46152, g46154, g46157, g46158, g46160,
g46161, g46162, g46166, g46167, g46170, g46173, g46175, g46177, g46179, g4618, g46180, g46184, g46187, g46188, g46190, g46192, g46195, g4620, g46203, g46207, g46208, g46209, g46216, g46218, g46219,
g4622, g46220, g46226, g46232, g46244, g46249, g4625, g46251, g46255, g46256, g46257, g46259, g4626, g46261, g46262, g46266, g46269, g4627, g46271, g46273, g46276, g46277, g46278, g46280, g46282,
g46283, g4629, g46290, g46291, g46297, g46299, g463, g46312, g46314, g46315, g46318, g4632, g46321, g46332, g4634, g46340, g46344, g46346, g4635, g46350, g46352, g46355, g46358, g46360, g46361,
g46364, g46365, g46367, g46369, g46372, g46376, g46377, g46378, g4638, g46381, g46382, g46383, g46384, g46386, g46387, g4639, g46390, g46393, g46396, g4640, g46400, g4641, g46410, g46411, g46412,
g46414, g46415, g46416, g46417, g4642, g46422, g46423, g46424, g46428, g46431, g46435, g46441, g46443, g46453, g46458, g46459, g4646, g46464, g46465, g46466, g46475, g46476, g46478, g46482, g46484,
g46491, g46493, g46499, g4650, g46502, g46504, g46508, g46512, g46514, g46517, g46518, g46523, g46525, g46528, g4653, g46531, g46532, g46535, g46539, g4654, g46546, g4655, g46554, g46555, g4656,
g46566, g46568, g46571, g46572, g46586, g46588, g46590, g46592, g4660, g46601, g46604, g46605, g46607, g4661, g46611, g46614, g46616, g4662, g46622, g46625, g46627, g46628, g46630, g46634, g46635,
g46640, g46643, g46644, g46649, g46650, g46660, g46665, g46667, g46668, g46671, g46673, g46678, g46680, g46682, g46688, g46691, g46693, g46695, g46697, g46698, g467, g46703, g46705, g46706, g4671,
g46710, g46711, g46717, g46724, g46726, g46729, g4673, g46730, g46732, g46733, g46739, g46744, g46746, g46748, g4675, g46756, g46759, g4676, g46767, g4677, g46770, g46771, g46772, g46774, g46787,
g46792, g46794, g46795, g46796, g46798, g468, g46800, g46803, g46813, g46816, g46819, g46821, g46822, g46826, g46830, g46832, g46836, g46837, g46840, g46846, g46847, g46848, g46851, g4686, g46864,
g46865, g46866, g46870, g4688, g46880, g46882, g4689, g46890, g46892, g46893, g46894, g46895, g469, g46900, g46903, g46906, g46912, g46916, g46917, g46918, g46919, g4692, g46920, g46921, g46923,
g46929, g46932, g46935, g46936, g4694, g46942, g46943, g46946, g46950, g46956, g4696, g46960, g46961, g46962, g46963, g46964, g46967, g46969, g46972, g46973, g46974, g46975, g46978, g4698, g46981,
g46982, g46985, g46986, g46992, g46996, g46998, g4700, g47003, g47004, g47006, g47012, g47014, g47016, g4702, g47020, g47022, g47032, g47033, g47035, g47037, g47040, g47043, g47044, g47047, g47049,
g47052, g47056, g47058, g47064, g47066, g47068, g47069, g47070, g47083, g47089, g47090, g47091, g47096, g47097, g47101, g47104, g47106, g47107, g47109, g4711, g47115, g47119, g4712, g47124, g47127,
g4713, g47132, g47133, g4714, g47140, g4715, g47152, g47153, g47155, g4716, g47160, g47161, g47168, g47173, g47174, g47177, g4718, g47184, g47185, g47188, g47189, g47191, g47193, g47195, g47197,
g47198, g47199, g4720, g47200, g47201, g47206, g47207, g47208, g47210, g47219, g47222, g47227, g47228, g4723, g47230, g47231, g47235, g47239, g47243, g47246, g47255, g47256, g47257, g47258, g4726
